Homologous recombination - Rhizobium tumorigenes
KEGG pathway rtu03440
Organism: Rhizobium tumorigenes (Prokaryotes > Bacteria > Alphaproteobacteria > Rhizobium)
The steps and any description are KEGG's general ones. This genome's genes are matched to them by orthology.
Class: Genetic Information Processing > Replication and repair

Genes
  recJ (PR017_08140): single-stranded-DNA-specific exonuclease RecJ [K07462; EC 3.1.-.-]
  PR017_06545: single-stranded DNA-binding protein [K03111]
  recF (PR017_13120): DNA replication/repair protein RecF [K03629]
  recO (PR017_04025): DNA repair protein RecO [K03584]
  recR (PR017_13250): recombination mediator RecR [K06187]
  recA (PR017_07630): recombinase RecA [K03553]
  polA (PR017_16295): DNA polymerase I [K02335; EC 2.7.7.7]
  ruvA (PR017_11665): Holliday junction branch migration protein RuvA [K03550]
  ruvB (PR017_11650): Holliday junction branch migration DNA helicase RuvB [K03551; EC 5.6.2.4]
  ruvC (PR017_11670): crossover junction endodeoxyribonuclease RuvC [K01159; EC 3.1.21.10]
  recG (PR017_06485): ATP-dependent DNA helicase RecG [K03655; EC 5.6.2.4]
  dnaE (PR017_05090): DNA polymerase III subunit alpha [K02337; EC 2.7.7.7]
  dnaN (PR017_17200): DNA polymerase III subunit beta [K02338; EC 2.7.7.7]
  PR017_13235: DNA polymerase III subunit gamma/tau [K02343; EC 2.7.7.7]
  holA (PR017_15550): DNA polymerase III subunit delta [K02340; EC 2.7.7.7]
  PR017_07025: DNA polymerase III subunit delta' [K02341; EC 2.7.7.7]
  PR017_09160: 3'-5' exonuclease [K02342; EC 2.7.7.7]
  dnaQ (PR017_15615): DNA polymerase III subunit epsilon [K02342; EC 2.7.7.7]
  PR017_04345: DNA polymerase III subunit chi [K02339; EC 2.7.7.7]
  PR017_14255: primosomal protein N' [K04066; EC 5.6.2.4]
  PR017_15235: error-prone DNA polymerase [K14162; EC 2.7.7.7]
